One subsystem of AGORA2 Sphingosinicella microcystinivorans DSM 19791, a genome-scale metabolic model of Sphingosinicella microcystinivorans DSM 19791, version 2.01: 4 reactions and 4 genes.

1. Hexokinase (D-Fructose:ATP), EC 2.7.1.1, 2.7.1.4
   ATP + D-Fructose -> ADP + D-Fructose 6-phosphate + H+  (cytosol)
   Genes: Sphingosinicella_microcystinivorans_DSM_19791__.RAST.CDS.2359
   KEGG R00867; MetaNetX MNXR100614

2. Mannose-6-Phosphate Isomerase, EC 5.3.1.8
   D-Mannose 6-phosphate <-> D-Fructose 6-phosphate  (cytosol)
   Genes: Sphingosinicella_microcystinivorans_DSM_19791__.RAST.CDS.3175
   KEGG R01819; MetaNetX MNXR101382

3. Mannose-1-Phosphate Guanylyltransferase (GDP), EC 2.7.7.22
   GDP + H+ + D-Mannose 1-phosphate -> GDP-alpha-D-mannose(2-) + phosphate  (cytosol)
   Genes: Sphingosinicella_microcystinivorans_DSM_19791__.RAST.CDS.1742
   Rhea 12908; KEGG R00883; MetaNetX MNXR101376

4. Phosphomannomutase, EC 5.4.2.8
   D-Mannose 1-phosphate <-> D-Mannose 6-phosphate  (cytosol)
   Genes: Sphingosinicella_microcystinivorans_DSM_19791__.RAST.CDS.784
   Rhea 11143; KEGG R01818; MetaNetX MNXR101729

Genes: Sphingosinicella_microcystinivorans_DSM_19791__.RAST.CDS.2359, Sphingosinicella_microcystinivorans_DSM_19791__.RAST.CDS.1742, Sphingosinicella_microcystinivorans_DSM_19791__.RAST.CDS.3175, Sphingosinicella_microcystinivorans_DSM_19791__.RAST.CDS.784

Subsystem: Fructose and mannose metabolism